Regulon: Pavir.2NG431300 targets (part 1 of 2)
Species: Panicum virgatum
Database: PlantRegMap

Genes with the motif in their promoter (1765):
Pavir.7NG439800 Pavir.3NG205300 Pavir.2NG295900 Pavir.7NG121700 Pavir.9NG760000 Pavir.3KG271400 Pavir.8KG372400 Pavir.1KG527400 Pavir.4NG215100 Pavir.5KG103500 Pavir.9KG159300 Pavir.4NG032500 Pavir.9NG079000 Pavir.5NG342400 Pavir.3KG409700 Pavir.8KG281500 Pavir.9KG342200 Pavir.4NG323800 Pavir.4KG199900 Pavir.1KG050300 Pavir.2NG427100 Pavir.J286500 Pavir.4KG364700 Pavir.J127700 Pavir.2NG332700
Pavir.5NG443400 Pavir.J427200 Pavir.9KG642000 Pavir.6NG342100 Pavir.6KG255200 Pavir.8KG121300 Pavir.8NG049300 Pavir.1NG469600 Pavir.1KG054700 Pavir.5NG310000 Pavir.9NG853500 Pavir.6KG339900 Pavir.6KG368500 Pavir.J391900 Pavir.1KG289400 Pavir.4KG037900 Pavir.5KG442200 Pavir.7NG362400 Pavir.4NG219100 Pavir.8NG353300 Pavir.7KG352600 Pavir.5NG493400 Pavir.J599500 Pavir.4KG275600 Pavir.2KG334000
Pavir.9KG017900 Pavir.9NG052600 Pavir.8KG209600 Pavir.2KG208000 Pavir.8NG116800 Pavir.1NG183900 Pavir.9KG012600 Pavir.3KG245200 Pavir.7KG408600 Pavir.3KG091700 Pavir.9KG463200 Pavir.4KG072300 Pavir.9KG015500 Pavir.8KG072400 Pavir.7NG214300 Pavir.2NG490500 Pavir.6NG035300 Pavir.6KG334500 Pavir.9NG063600 Pavir.2NG164000 Pavir.5KG164300 Pavir.3KG509600 Pavir.1KG372400 Pavir.1KG447100 Pavir.2KG272600
Pavir.9KG092000 Pavir.8NG289500 Pavir.9NG601900 Pavir.2KG418000 Pavir.9KG382500 Pavir.5NG407800 Pavir.5KG625700 Pavir.9NG231300 Pavir.1KG516400 Pavir.5KG731300 Pavir.6KG376600 Pavir.1KG220600 Pavir.6NG012200 Pavir.5NG300600 Pavir.2NG514100 Pavir.7KG146600 Pavir.2KG056400 Pavir.6KG027000 Pavir.1KG528200 Pavir.J680200 Pavir.7KG094000 Pavir.9NG680200 Pavir.J387000 Pavir.3KG348700 Pavir.5KG059100
Pavir.2NG184900 Pavir.7KG378800 Pavir.1KG338400 Pavir.1NG479800 Pavir.2KG276500 Pavir.5KG152000 Pavir.7KG377300 Pavir.5NG184100 Pavir.9NG017800 Pavir.6NG288100 Pavir.2NG268200 Pavir.9NG140400 Pavir.2NG354600 Pavir.3KG190400 Pavir.6KG019400 Pavir.2KG138200 Pavir.8NG223300 Pavir.7KG192800 Pavir.1KG533700 Pavir.7KG083700 Pavir.J713600 Pavir.2NG253600 Pavir.8NG088300 Pavir.5NG649000 Pavir.7NG086300
Pavir.1KG489600 Pavir.5KG528300 Pavir.9NG083400 Pavir.J778600 Pavir.5KG144400 Pavir.9KG212600 Pavir.2NG310600 Pavir.2NG065200 Pavir.9NG697800 Pavir.3KG300400 Pavir.1KG066400 Pavir.8KG219000 Pavir.J558700 Pavir.9NG623800 Pavir.8KG304700 Pavir.3KG283800 Pavir.5KG772500 Pavir.9KG081000 Pavir.7KG300400 Pavir.5NG294500 Pavir.6KG392400 Pavir.2NG108400 Pavir.1KG084900 Pavir.1KG501400 Pavir.6NG267400
Pavir.7KG398400 Pavir.2KG103900 Pavir.6KG002800 Pavir.2KG590800 Pavir.2KG191700 Pavir.3NG254600 Pavir.9NG271000 Pavir.9NG564900 Pavir.4KG012800 Pavir.1KG543000 Pavir.1KG094400 Pavir.9NG304000 Pavir.2KG224900 Pavir.2NG191800 Pavir.3KG194400 Pavir.1NG260500 Pavir.9KG387200 Pavir.8NG075900 Pavir.5KG671400 Pavir.5NG301800 Pavir.J152000 Pavir.2NG426900 Pavir.7KG060600 Pavir.5KG532300 Pavir.5NG489100
Pavir.9KG553000 Pavir.2NG053500 Pavir.6NG271900 Pavir.1NG267500 Pavir.7NG213700 Pavir.2KG416800 Pavir.2KG325900 Pavir.2KG080000 Pavir.5KG418900 Pavir.2NG238900 Pavir.5NG243200 Pavir.7NG165000 Pavir.1NG549600 Pavir.3KG402600 Pavir.4NG118400 Pavir.9NG696400 Pavir.1KG275100 Pavir.1KG152700 Pavir.7KG235600 Pavir.9NG440600 Pavir.7KG410500 Pavir.3KG146100 Pavir.5NG471500 Pavir.9NG203800 Pavir.2KG117600
Pavir.9KG294600 Pavir.3NG039500 Pavir.1NG493300 Pavir.2NG604900 Pavir.3KG124000 Pavir.4KG150100 Pavir.9KG471000 Pavir.7KG092900 Pavir.J666000 Pavir.4NG112500 Pavir.9NG109200 Pavir.8KG206000 Pavir.9KG514700 Pavir.5KG731200 Pavir.8KG083900 Pavir.7NG348000 Pavir.5KG049500 Pavir.3NG237600 Pavir.6KG069300 Pavir.2NG259800 Pavir.1NG306500 Pavir.3NG026200 Pavir.J662300 Pavir.5NG236200 Pavir.3NG092000
Pavir.1KG391800 Pavir.J478700 Pavir.5NG490200 Pavir.5KG449100 Pavir.9KG082400 Pavir.5KG389900 Pavir.9NG418500 Pavir.4KG352600 Pavir.7NG121200 Pavir.2KG140200 Pavir.5NG522000 Pavir.9NG419400 Pavir.2NG212000 Pavir.8NG354600 Pavir.9KG455700 Pavir.9NG325300 Pavir.1KG141200 Pavir.9NG168700 Pavir.3KG321400 Pavir.J721000 Pavir.5NG539200 Pavir.4KG368500 Pavir.7NG052500 Pavir.9NG570500 Pavir.3KG007200
Pavir.5NG538300 Pavir.2KG592000 Pavir.2NG192300 Pavir.1KG467600 Pavir.7KG029300 Pavir.3NG073800 Pavir.3KG567000 Pavir.3NG069400 Pavir.7NG436700 Pavir.5NG396800 Pavir.8KG209200 Pavir.5KG390900 Pavir.2KG001400 Pavir.4KG208000 Pavir.J267600 Pavir.8NG164800 Pavir.3KG038500 Pavir.3KG249200 Pavir.5NG124300 Pavir.3NG158800 Pavir.2KG155700 Pavir.J564500 Pavir.1KG236900 Pavir.J387100 Pavir.9NG030600
Pavir.8KG306000 Pavir.9KG253100 Pavir.1KG219700 Pavir.5KG332900 Pavir.6NG115200 Pavir.1KG166000 Pavir.3KG215900 Pavir.5KG701800 Pavir.5KG110700 Pavir.1KG445200 Pavir.9NG460900 Pavir.1KG510400 Pavir.6KG235200 Pavir.2KG115100 Pavir.1KG530100 Pavir.7NG305000 Pavir.7NG114800 Pavir.1KG280500 Pavir.2NG305900 Pavir.9KG631400 Pavir.9KG459800 Pavir.4NG196700 Pavir.3KG404000 Pavir.1NG421500 Pavir.9KG397400
Pavir.5KG088000 Pavir.9KG629500 Pavir.J253800 Pavir.9KG418900 Pavir.6KG250800 Pavir.5KG152200 Pavir.1KG034400 Pavir.3KG330500 Pavir.J018200 Pavir.6KG273800 Pavir.3NG076200 Pavir.6NG300400 Pavir.4NG251100 Pavir.9NG813500 Pavir.7NG344100 Pavir.7NG025500 Pavir.9NG593600 Pavir.3KG105700 Pavir.2NG643400 Pavir.9KG514600 Pavir.2NG333100 Pavir.1NG221900 Pavir.3KG476500 Pavir.5KG679000 Pavir.3NG143400
Pavir.2KG560100 Pavir.9NG586200 Pavir.2NG621600 Pavir.4KG248000 Pavir.7KG334300 Pavir.8NG146200 Pavir.9KG317000 Pavir.4NG338700 Pavir.8NG195100 Pavir.9KG307200 Pavir.6KG056100 Pavir.7NG200200 Pavir.8KG130600 Pavir.J674000 Pavir.4KG160300 Pavir.7NG339900 Pavir.5KG197100 Pavir.5KG106400 Pavir.5NG051600 Pavir.9NG843500 Pavir.1KG467500 Pavir.3KG059500 Pavir.7NG342500 Pavir.1NG108700 Pavir.J676100
Pavir.2KG083100 Pavir.4NG326900 Pavir.5NG109200 Pavir.2KG075200 Pavir.4NG242500 Pavir.7NG292300 Pavir.5KG097200 Pavir.1KG338300 Pavir.3NG072200 Pavir.J300600 Pavir.6KG121700 Pavir.1KG292900 Pavir.5NG347600 Pavir.6NG321000 Pavir.6NG161100 Pavir.9NG814400 Pavir.8NG335800 Pavir.9KG521100 Pavir.9KG001000 Pavir.1NG329500 Pavir.5KG368500 Pavir.7KG143700 Pavir.7KG150300 Pavir.4KG186600 Pavir.5KG639300
Pavir.7KG281900 Pavir.J697100 Pavir.8NG115900 Pavir.3KG509800 Pavir.4NG162900 Pavir.9KG411400 Pavir.2KG482900 Pavir.5KG639200 Pavir.9NG495700 Pavir.2NG107200 Pavir.3NG205400 Pavir.9NG151300 Pavir.9NG127100 Pavir.7NG361300 Pavir.2NG519800 Pavir.7NG055300 Pavir.6KG342800 Pavir.4NG092300 Pavir.7KG064800 Pavir.4NG116800 Pavir.J241100 Pavir.5KG193100 Pavir.1KG499300 Pavir.1NG505800 Pavir.6NG268300
Pavir.4NG100500 Pavir.9KG387100 Pavir.5NG572400 Pavir.1KG060000 Pavir.3NG116600 Pavir.4NG340200 Pavir.9NG752400 Pavir.7NG383000 Pavir.8KG289600 Pavir.3KG452700 Pavir.5KG541200 Pavir.9KG290500 Pavir.7NG361400 Pavir.9NG849500 Pavir.7KG158900 Pavir.9NG310200 Pavir.9KG594500 Pavir.6KG032200 Pavir.2NG261900 Pavir.6KG024300 Pavir.3KG466000 Pavir.9KG309900 Pavir.5NG165800 Pavir.9KG077600 Pavir.7NG090000
Pavir.1NG124400 Pavir.1NG074200 Pavir.1KG241800 Pavir.9NG440200 Pavir.1KG185800 Pavir.5NG374000 Pavir.8KG399100 Pavir.9KG458800 Pavir.1NG042400 Pavir.7NG120200 Pavir.4KG132800 Pavir.3NG125800 Pavir.7KG262700 Pavir.9KG631300 Pavir.2NG115900 Pavir.9NG236500 Pavir.1NG518900 Pavir.7NG104300 Pavir.9NG616400 Pavir.2KG315700 Pavir.3KG519300 Pavir.6NG184100 Pavir.4KG101600 Pavir.9KG491000 Pavir.2NG505000
Pavir.9KG315600 Pavir.5NG326200 Pavir.9NG530200 Pavir.9NG231000 Pavir.5KG429800 Pavir.2KG502100 Pavir.5NG001000 Pavir.1NG519300 Pavir.2NG024500 Pavir.1KG259300 Pavir.8KG290800 Pavir.1KG018700 Pavir.3NG077800 Pavir.4NG194000 Pavir.5KG039000 Pavir.7NG347900 Pavir.5KG155800 Pavir.5KG128800 Pavir.5KG361800 Pavir.7NG219900 Pavir.1KG032700 Pavir.7KG118700 Pavir.1KG484900 Pavir.4NG299800 Pavir.7KG245400
Pavir.5KG149600 Pavir.3KG567300 Pavir.7NG051200 Pavir.4KG378800 Pavir.3KG323300 Pavir.9NG600700 Pavir.7KG373100 Pavir.6NG215500 Pavir.2NG238500 Pavir.9KG009400 Pavir.8KG218000 Pavir.J555100 Pavir.1NG172500 Pavir.2NG056900 Pavir.9NG382800 Pavir.3KG519700 Pavir.4NG020900 Pavir.3KG003800 Pavir.J306000 Pavir.8KG358400 Pavir.6KG172100 Pavir.3KG509700 Pavir.7NG044800 Pavir.9KG597000 Pavir.6NG029900
Pavir.4KG319700 Pavir.2KG539800 Pavir.6NG318700 Pavir.5KG472900 Pavir.6KG184200 Pavir.3KG344700 Pavir.6KG342500 Pavir.J169700 Pavir.1KG529800 Pavir.5KG112700 Pavir.8NG144300 Pavir.5KG366800 Pavir.2NG278300 Pavir.4NG276400 Pavir.9KG171200 Pavir.9NG013300 Pavir.2NG389000 Pavir.2KG138300 Pavir.8NG004300 Pavir.2KG054700 Pavir.2NG469600 Pavir.9KG291400 Pavir.6NG087300 Pavir.5NG015100 Pavir.3KG562400
Pavir.9KG502000 Pavir.9KG131200 Pavir.3NG119000 Pavir.7KG310000 Pavir.5NG615500 Pavir.9KG332500 Pavir.5NG271800 Pavir.1KG419400 Pavir.3NG023600 Pavir.6NG092000 Pavir.4NG151400 Pavir.9NG575100 Pavir.J260700 Pavir.1KG118500 Pavir.1NG516000 Pavir.5NG533500 Pavir.1KG019000 Pavir.3NG144900 Pavir.5KG082600 Pavir.J754100 Pavir.2KG511000 Pavir.6KG221800 Pavir.2NG317800 Pavir.4NG094400 Pavir.J490400
Pavir.J565800 Pavir.7KG228900 Pavir.5KG021000 Pavir.5NG202200 Pavir.9KG318600 Pavir.5KG228600 Pavir.1NG310800 Pavir.8KG279900 Pavir.J447700 Pavir.1KG399400 Pavir.9KG160400 Pavir.J131600 Pavir.5KG024000 Pavir.6KG259400 Pavir.J372200 Pavir.9NG739600 Pavir.2KG443200 Pavir.4KG300000 Pavir.5NG510600 Pavir.5NG131000 Pavir.7KG022400 Pavir.5NG112900 Pavir.8NG197100 Pavir.7NG371900 Pavir.6NG045600
Pavir.8KG230600 Pavir.7KG248000 Pavir.6NG281600 Pavir.5NG497300 Pavir.5NG321100 Pavir.6NG167600 Pavir.7NG181000 Pavir.9KG185500 Pavir.8KG187000 Pavir.3NG123300 Pavir.9NG405700 Pavir.4KG162400 Pavir.J148100 Pavir.5NG136900 Pavir.9NG844100 Pavir.9NG150100 Pavir.9KG604600 Pavir.2KG224200 Pavir.8KG184100 Pavir.9KG554300 Pavir.8NG147000 Pavir.2KG074700 Pavir.4KG393000 Pavir.9NG305700 Pavir.4NG070800
Pavir.6NG254300 Pavir.6KG131700 Pavir.5NG114600 Pavir.5NG395900 Pavir.1NG228700 Pavir.J684500 Pavir.5KG524200 Pavir.1KG463300 Pavir.4KG149900 Pavir.9KG172500 Pavir.5NG133200 Pavir.8KG245500 Pavir.9NG770100 Pavir.3KG166700 Pavir.3KG485400 Pavir.4NG152900 Pavir.7KG071900 Pavir.7NG050700 Pavir.2NG087100 Pavir.9KG537600 Pavir.2NG624400 Pavir.3KG558800 Pavir.8KG084800 Pavir.1NG532600 Pavir.5NG109900
Pavir.5KG373500 Pavir.4KG086900 Pavir.5KG729300 Pavir.1KG035300 Pavir.2NG083200 Pavir.J513500 Pavir.7NG254000 Pavir.6NG304100 Pavir.5KG731700 Pavir.9NG297900 Pavir.2NG055900 Pavir.9NG089200 Pavir.2KG563300 Pavir.2NG208000 Pavir.7NG218500 Pavir.2NG638200 Pavir.5NG051900 Pavir.3KG326600 Pavir.2NG205700 Pavir.5KG550400 Pavir.2NG606700 Pavir.J224100 Pavir.8NG067200 Pavir.9NG413900 Pavir.8KG242500
Pavir.9KG624000 Pavir.1KG228300 Pavir.6NG348900 Pavir.9NG636500 Pavir.3KG338700 Pavir.8KG206900 Pavir.9NG045600 Pavir.5KG432400 Pavir.2KG456500 Pavir.4NG200600 Pavir.3NG246100 Pavir.2NG410500 Pavir.9KG416100 Pavir.1KG237100 Pavir.4KG265300 Pavir.8NG138000 Pavir.7NG213800 Pavir.8KG315300 Pavir.7NG405900 Pavir.5NG159100 Pavir.4KG132600 Pavir.7KG122700 Pavir.9NG120600 Pavir.9NG625200 Pavir.9KG014600
Pavir.5KG733000 Pavir.6KG172700 Pavir.6KG238500 Pavir.3KG526000 Pavir.4KG125700 Pavir.3KG151300 Pavir.9NG330200 Pavir.9NG546900 Pavir.1NG300300 Pavir.5KG588400 Pavir.8KG304900 Pavir.4KG003200 Pavir.3NG051200 Pavir.J573600 Pavir.5KG001300 Pavir.2KG175500 Pavir.2KG055200 Pavir.3KG352900 Pavir.3NG032900 Pavir.9KG086100 Pavir.1NG512100 Pavir.1KG356700 Pavir.5NG300700 Pavir.2NG395500 Pavir.7NG279300
Pavir.7NG416400 Pavir.9NG509000 Pavir.9NG616900 Pavir.2NG145000 Pavir.4NG216200 Pavir.9NG616800 Pavir.J732900 Pavir.9NG549100 Pavir.8NG287500 Pavir.3NG287600 Pavir.3KG550900 Pavir.9KG301700 Pavir.7KG311400 Pavir.9KG040200 Pavir.3KG469200 Pavir.8NG255800 Pavir.9KG292200 Pavir.5NG186100 Pavir.3KG571900 Pavir.9KG245000 Pavir.9NG474200 Pavir.2NG340800 Pavir.4KG332000 Pavir.4NG291000 Pavir.9NG560000
Pavir.9KG309000 Pavir.3KG535900 Pavir.8KG322000 Pavir.2NG299500 Pavir.5KG558200 Pavir.5KG523500 Pavir.3KG448900 Pavir.5KG199800 Pavir.2NG601900 Pavir.5KG750800 Pavir.5KG270600 Pavir.2NG517300 Pavir.5NG385800 Pavir.9NG550600 Pavir.J174200 Pavir.8KG393000 Pavir.J537300 Pavir.6KG045000 Pavir.2NG495100 Pavir.5NG546400 Pavir.8NG152900 Pavir.2KG580200 Pavir.7NG127300 Pavir.5KG144500 Pavir.5NG334800
Pavir.7KG267100 Pavir.9NG298400 Pavir.7NG021900 Pavir.6NG216100 Pavir.J441200 Pavir.2NG186100 Pavir.9KG010700 Pavir.5KG074900 Pavir.5NG393700 Pavir.9NG355700 Pavir.8NG146900 Pavir.2NG567300 Pavir.4KG105200 Pavir.9KG050900 Pavir.3KG084700 Pavir.5KG046800 Pavir.1NG382100 Pavir.9NG323300 Pavir.4NG228700 Pavir.9KG038200 Pavir.6KG215500 Pavir.3NG236600 Pavir.2KG029300 Pavir.9NG231200 Pavir.2NG234100
Pavir.3NG315700 Pavir.5NG166100 Pavir.8KG079800 Pavir.2KG271300 Pavir.7KG304400 Pavir.2NG641900 Pavir.6KG295800 Pavir.8NG271100 Pavir.4KG377400 Pavir.1NG440900 Pavir.3KG246900 Pavir.4KG190800 Pavir.7NG173200 Pavir.6NG078600 Pavir.9NG541100 Pavir.4NG095600 Pavir.6KG050800 Pavir.9NG194400 Pavir.5KG118700 Pavir.J499300 Pavir.6KG003800 Pavir.4NG286100 Pavir.6KG245200 Pavir.1NG001000 Pavir.9NG677100
Pavir.9KG062600 Pavir.3KG234700 Pavir.1KG544500 Pavir.8NG321600 Pavir.6NG236500 Pavir.9KG089300 Pavir.3KG132500 Pavir.8NG308300 Pavir.1NG466300 Pavir.8KG160700 Pavir.1NG371600 Pavir.1KG499000 Pavir.7NG283000 Pavir.1NG370100 Pavir.9NG838600 Pavir.8KG326800 Pavir.5KG205300 Pavir.4KG244100 Pavir.9NG097400 Pavir.4NG163000 Pavir.3KG172800 Pavir.J618000 Pavir.1KG527500 Pavir.1NG121500 Pavir.7NG132100
Pavir.5KG030600 Pavir.7NG304100 Pavir.3NG087000 Pavir.3NG117600 Pavir.9NG297800 Pavir.J301600 Pavir.5NG628300 Pavir.2NG440300 Pavir.9KG209300 Pavir.3NG238800 Pavir.1KG345900 Pavir.1NG055600 Pavir.9NG484200 Pavir.9NG221800 Pavir.7KG334400 Pavir.6KG311000 Pavir.1NG332800 Pavir.2KG529900 Pavir.6NG022900 Pavir.1NG138800 Pavir.4NG020800 Pavir.3KG131000 Pavir.J770700 Pavir.3KG122600 Pavir.8KG316100
Pavir.3KG499300 Pavir.8NG187500 Pavir.5NG558600 Pavir.6NG294800 Pavir.8NG127400 Pavir.5KG702200 Pavir.9NG240100 Pavir.5NG576800 Pavir.1NG126700 Pavir.6KG025700 Pavir.2KG460500 Pavir.9KG385500 Pavir.6NG332600 Pavir.1KG206400 Pavir.5KG074300 Pavir.1NG127800 Pavir.2KG563200 Pavir.3KG563100 Pavir.6NG067800 Pavir.6NG109700 Pavir.5NG115000 Pavir.J686100 Pavir.8KG030900 Pavir.1NG212500 Pavir.9NG382300
Pavir.9NG065300 Pavir.1KG185700 Pavir.3NG169000 Pavir.2NG210600 Pavir.8KG319600 Pavir.8NG101900 Pavir.9NG625900 Pavir.2KG460600 Pavir.4NG334700 Pavir.3KG385000 Pavir.9KG351000 Pavir.3KG202400 Pavir.5NG441400 Pavir.7NG122100 Pavir.J258200 Pavir.4NG171000 Pavir.8KG317400 Pavir.3KG540800 Pavir.6NG243700 Pavir.5NG259300 Pavir.9NG299000 Pavir.3NG192900 Pavir.9NG772800 Pavir.9NG021400 Pavir.1KG301500
